Organism: Candidatus Endolissoclinum faulkneri L5. Proteins placed by automatic annotation (unreviewed entries).

Member: tRNA (guanine(46)-N(7))-methyltransferase (EC 2.1.1.33). Genes: trmB (P856_50, V9TVF5)
  guanosine(46) in tRNA + S-adenosyl-L-methionine = N(7)-methylguanosine(46) in tRNA + S-adenosyl-L-homocysteine [RHEA:42708]

Pathway: N(7)-methylguanine-tRNA biosynthesis (trna modification) in Candidatus Endolissoclinum faulkneri L5.
